Cell wall organisation > hemicellulose > xylan > biosynthesis > xylosyltransferase activities > xylosyltransferase (IRX9)
Calamus simplicifolius, MapMan bin assignment (PLAZA 5.0)

Identifier: 21.2.2.1.3.1
Parent bin: Cell wall organisation > hemicellulose > xylan > biosynthesis > xylosyltransferase activities

Genes assigned to this bin (6):
CALSI_Maker00046017, CALSI_Maker00048058, CALSI_Maker00025414, CALSI_Maker00037313, CALSI_Maker00049451, CALSI_Maker00047281
